UDP-alpha-D-glucuronate biosynthesis in Aliidiomarina minuta

Class: Nucleotide-sugar biosynthesis. Proteins placed by automatic annotation (unreviewed entries).

Sub-pathway: UDP-alpha-D-glucuronate from UDP-alpha-D-glucose
Step 1 of 1: UDP-glucose 6-dehydrogenase (EC 1.1.1.22). Genes: CWE09_06075 (A0A432W844)
  UDP-alpha-D-glucose + 2 NAD(+) + H2O = UDP-alpha-D-glucuronate + 2 NADH + 3 H(+) [RHEA:23596]
